Chlorella Ohadii GEM (fayazsoleymani/c_ohadii_GEM): trans-lycopene biosynthesis II (oxygenic phototrophs and green sulfur bacteria)
Organism: Chlorella ohadii
6 reactions and 6 genes.
The model file names no subsystems; reactions are grouped by the subsystem or pathway that their identifiers have in BiGG, VMH, KEGG or MetaCyc, so a group may be only a fragment of its pathway.

1. prolycopene isomerase, EC 5.2.1.13
   prolycopene [cytoplasm] → pmet_RXN-8042 [0]
   Genes: KAI7837008.1 or KAI7837615.1

2. 9,9'-di-cis-zeta-carotene desaturase
   9,9'-di-cis-zeta-carotene + ETR-Quinones → 7,9,9'-cis-neurosporene + ETR-Quinols  (cytoplasm)
   Genes: KAI7838111.1 or KAI7838112.1

3. 7,9,9'-cis-neurosporene desaturase
   7,9,9'-cis-neurosporene [cytoplasm] + ETR-Quinones [cytoplasm] → pmet_RXN-11357 [0]
   Genes: KAI7838111.1 or KAI7838112.1

4. Geranylgeranyl-diphosphate:geranylgeranyl-diphosphate
   2 geranylgeranyl diphosphate [mitochondrion] + 0.000588948 prot_KAI7845326.1 [0] → prephytoene diphosphate [mitochondrion] + diphosphate [mitochondrion]
   Genes: KAI7840748.1

5. prephytoene diphosphate:geranylgeranyl-diphosphate
   prephytoene diphosphate [mitochondrion] + 0.000445331 prot_KAI7846431.1 [0] → diphosphate [mitochondrion] + 15-cis-phytoene [mitochondrion]
   Genes: KAI7840748.1

6. 15-cis phytoene desaturase
   PLASTOQUINONE [chloroplast] + 15-cis-phytoene [chloroplast] + 8.34296e-06 prot_KAI7837900.1 [0] → 15,9'-di-cis-phytofluene [chloroplast] + Plastoquinols [chloroplast]
   Genes: KAI7845015.1

Genes: KAI7837008.1, KAI7837615.1, KAI7838111.1, KAI7838112.1, KAI7840748.1, KAI7845015.1